Organism: Actinosynnema mirum DSM 43827. Proteins placed by automatic annotation (unreviewed entries).

Sub-pathway: 7,8-dihydroneopterin triphosphate from GTP
Step 1 of 1: GTP cyclohydrolase I (EC 3.5.4.16). Genes: folE (Amir_0314, C6WGG7)
  GTP + H2O = 7,8-dihydroneopterin 3'-triphosphate + formate + H(+) [RHEA:17473]

Pathway: 7,8-dihydroneopterin triphosphate biosynthesis (cofactor biosynthesis) in Actinosynnema mirum DSM 43827.
